Organism: Zea mays
Source: MapMan bin assignment (MapMan store resource 537)

Genes assigned to this bin (2):
- LOC100285396 (acetolactate synthase 1)
- LOC100274341 (Acetolactate synthase 2, chloroplastic)

MapMan bin: Amino acid metabolism > aspartate group amino acid biosynthesis > aspartate-derived amino acids > isoleucine > acetolactate synthase complex > catalytic subunit
Identifier: 4.2.2.8.3.1
Parent bin: Amino acid metabolism > aspartate group amino acid biosynthesis > aspartate-derived amino acids > isoleucine > acetolactate synthase complex
